Pathway: Pinene, camphor and geraniol degradation - Dechloromonas aromatica
KEGG pathway dar00907
Organism: Dechloromonas aromatica (Prokaryotes > Bacteria > Betaproteobacteria > Dechloromonas)
Projected from a reference pathway through KEGG orthologs, so not all of it need apply to this organism.
Class: Metabolism > Metabolism of terpenoids and polyketides

## Reactions
* 3-Hydroxy-3-(4-methylpent-3-en-1-yl)glutaryl-CoA => 7-Methyl-3-oxo-6-octenoyl-CoA. 3-Hydroxy-3-(4-methylpent-3-en-1-yl)glutaryl-CoA <=> 7-Methyl-3-oxo-6-octenoyl-CoA + Acetate (R08090, EC 4.1.3.4). Catalysed by hydroxymethylglutaryl-CoA lyase: Daro_0086.
* 7-Methyl-3-oxo-6-octenoyl-CoA => 5-Methylhex-4-enoyl-CoA. 7-Methyl-3-oxo-6-octenoyl-CoA + CoA <=> 5-Methylhex-4-enoyl-CoA + Acetyl-CoA (R08091, EC 2.3.1.16). Catalysed by acetyl-CoA acyltransferase: Daro_1550, Daro_2352.
* (2E)-5-Methylhexa-2,4-dienoyl-CoA => 3-Hydroxy-5-methylhex-4-enoyl-CoA. (2E)-5-Methylhexa-2,4-dienoyl-CoA + H2O <=> 3-Hydroxy-5-methylhex-4-enoyl-CoA (R08093, EC 4.2.1.17). Catalysed by enoyl-CoA hydratase: Daro_0176, Daro_0382; 3-hydroxyacyl-CoA dehydrogenase / enoyl-CoA hydratase / 3-hydroxybutyryl-CoA epimerase: Daro_1547; 3-hydroxyacyl-CoA dehydrogenase / enoyl-CoA hydratase / 3-hydroxybutyryl-CoA epimerase / enoyl-CoA isomerase: Daro_2350.
* 3-Hydroxy-5-methylhex-4-enoyl-CoA => 5-Methyl-3-oxo-4-hexenoyl-CoA. 3-Hydroxy-5-methylhex-4-enoyl-CoA + NAD+ <=> 5-Methyl-3-oxo-4-hexenoyl-CoA + NADH + H+ (R08094, EC 1.1.1.35). Catalysed by 3-hydroxyacyl-CoA dehydrogenase / enoyl-CoA hydratase / 3-hydroxybutyryl-CoA epimerase: Daro_1547; 3-hydroxyacyl-CoA dehydrogenase / enoyl-CoA hydratase / 3-hydroxybutyryl-CoA epimerase / enoyl-CoA isomerase: Daro_2350.
* 5-Methyl-3-oxo-4-hexenoyl-CoA => 3-Methylcrotonyl-CoA. 5-Methyl-3-oxo-4-hexenoyl-CoA + CoA <=> 3-Methylcrotonyl-CoA + Acetyl-CoA (R08095, EC 2.3.1.16). Catalysed by acetyl-CoA acyltransferase: Daro_1550, Daro_2352.
* cis-2-Methyl-5-isopropylhexa-2,5-dienoyl-CoA => 3-Hydroxy-2,6-dimethyl-5-methylene-heptanoyl-CoA. cis-2-Methyl-5-isopropylhexa-2,5-dienoyl-CoA + H2O <=> 3-Hydroxy-2,6-dimethyl-5-methylene-heptanoyl-CoA (R06411, EC 4.2.1.17). Catalysed by enoyl-CoA hydratase: Daro_0176, Daro_0382; 3-hydroxyacyl-CoA dehydrogenase / enoyl-CoA hydratase / 3-hydroxybutyryl-CoA epimerase: Daro_1547; 3-hydroxyacyl-CoA dehydrogenase / enoyl-CoA hydratase / 3-hydroxybutyryl-CoA epimerase / enoyl-CoA isomerase: Daro_2350.
* trans-2-Methyl-5-isopropylhexa-2,5-dienoyl-CoA => 3-Hydroxy-2,6-dimethyl-5-methylene-heptanoyl-CoA. trans-2-Methyl-5-isopropylhexa-2,5-dienoyl-CoA + H2O <=> 3-Hydroxy-2,6-dimethyl-5-methylene-heptanoyl-CoA (R06412, EC 4.2.1.17). Catalysed by enoyl-CoA hydratase: Daro_0176, Daro_0382; 3-hydroxyacyl-CoA dehydrogenase / enoyl-CoA hydratase / 3-hydroxybutyryl-CoA epimerase: Daro_1547; 3-hydroxyacyl-CoA dehydrogenase / enoyl-CoA hydratase / 3-hydroxybutyryl-CoA epimerase / enoyl-CoA isomerase: Daro_2350.
